Organism: Leersia perrieri

Inferred computationally, by protein orthology, from the curated rice pathway; names of forms and residue numbers follow that pathway's proteins.

Steps (the source gives no order; links and order are inferred where one step's product is used by another):

(1) GID1 binds GA4
Reaction: GA4 [cytosol] + LPERR05G12760 [cytosol] → GA-GID1 complex [nucleoplasm]
Where:
  GA4 = gibberellin A4
  GA-GID1 complex = complex of GA4, LPERR05G12760
Leads to: step 3, step 2

(2) Transport of GA-GID1 complex to nucleus
Reaction: GA-GID1 complex → GA-GID1 complex
Compartment: nucleoplasm
Leads to: step 3

(3) GA-GID1 complex binds SLR1/DELLA like
Reaction: GA-GID1 complex + LPERR03G26000 → GID1-GA-DELLA complex
Compartment: nucleoplasm
Where:
  GID1-GA-DELLA complex = complex of GA-GID1 complex, LPERR03G26000

(4) GID1-GA-DELLA/SLR1/GID2 polyubiquitination and degradation
Reaction: GID1-GA-DELLA/SLR1/ GID2 [nucleoplasm] → polyubquitination and proteosomal degradation of DELLA/SLR1
Where:
  GID1-GA-DELLA/SLR1/ GID2 = complex of GID1-GA-DELLA complex, Ghost homologue of GID 2 (LOC_Os02g36974)

(5) IDD-like-regulated transcription
Reaction: IDD like → IDD induced transcription
Compartment: nucleoplasm
Activated by: LPERR03G26000
Where:
  IDD like = any of LPERR01G05760, LPERR01G08450, LPERR01G17290, LPERR04G17920, LPERR08G14510, LPERR08G19920, LPERR09G15030

(6) JAZ induced repression of Jasmonic acid responsive transcription
Reaction: JAZ1 like [nucleoplasm] → JAZ induced repression of Jasmonic acid responsive transcription
Where:
  JAZ1 like = any of LPERR03G17860, LPERR07G19210, LPERR09G08240

(7) PIF-like-regulated transcription
Reaction: PIF4 like → PIF regulated transcription
Compartment: nucleoplasm
Where:
  PIF4 like = any of LPERR12G15470, LPERR07G02450, LPERR03G30650

(8) BZR/BES-regulated transcription
Reaction: BZR/BES → BZR regulated transcription
Compartment: nucleoplasm
Negative regulators: LPERR03G26000
Where:
  BZR/BES = any of LPERR07G17270, LPERR01G06210

Members (17): LPERR01G05760, LPERR01G06210, LPERR01G08450, LPERR01G17290, LPERR03G17860, LPERR03G26000, LPERR03G30650, LPERR04G17920, LPERR05G12760, LPERR07G02450, LPERR07G17270, LPERR07G19210, LPERR08G14510, LPERR08G19920, LPERR09G08240, LPERR09G15030, LPERR12G15470

Pathway: Gibberellin signaling
Plant Reactome R-LPE-5679411; GO: gibberellin mediated signaling pathway (GO:0010476)

Part of: Hormone signaling, transport, and metabolism